UDP-N-acetyl-alpha-D-glucosamine biosynthesis in Clostridium neonatale

Class: Nucleotide-sugar biosynthesis. Proteins placed by automatic annotation (unreviewed entries).

Sub-pathway: UDP-N-acetyl-alpha-D-glucosamine from N-acetyl-alpha-D-glucosamine 1-phosphate
Step 1 of 1: UDP-N-acetylglucosamine diphosphorylase (EC 2.7.7.23); glucosamine-1-phosphate N-acetyltransferase (EC 2.3.1.157). Genes: glmU (CQ394_20075, A0A2A7MBJ1)
  N-acetyl-alpha-D-glucosamine 1-phosphate + UTP + H(+) = UDP-N-acetyl-alpha-D-glucosamine + diphosphate [RHEA:13509]
  alpha-D-glucosamine 1-phosphate + acetyl-CoA = N-acetyl-alpha-D-glucosamine 1-phosphate + CoA + H(+) [RHEA:13725]
